Organism: Oryzomonas rubra. Proteins placed by automatic annotation (unreviewed entries).

Sub-pathway: menaquinol from 1,4-dihydroxy-2-naphthoate
Step 2 of 2: demethylmenaquinone methyltransferase (EC 2.1.1.163). Genes: ubiE (ET418_06160, A0A5A9XP64)
  a 2-demethylmenaquinol + S-adenosyl-L-methionine = a menaquinol + S-adenosyl-L-homocysteine + H(+) [RHEA:42640]

Not placed at a step:
Member: futalosine hydrolase (EC 3.2.2.26). Genes: mqnB (ET418_08600, A0A5A9XGS8)
  futalosine + H2O = dehypoxanthine futalosine + hypoxanthine [RHEA:25904]
Member: aminodeoxyfutalosine synthase (EC 2.5.1.120). Genes: mqnE (ET418_10710, A0A5A9XG36)
  3-[(1-carboxyvinyl)-oxy]benzoate + S-adenosyl-L-methionine + H2O = 6-amino-6-deoxyfutalosine + hydrogencarbonate + L-methionine + H(+) [RHEA:33075]
Member: cyclic dehypoxanthinyl futalosine synthase (EC 1.21.98.1). Genes: mqnC (ET418_13165, A0A5A9X9Y7)
  dehypoxanthine futalosine + S-adenosyl-L-methionine = cyclic dehypoxanthinylfutalosinate + 5'-deoxyadenosine + L-methionine + H(+) [RHEA:33083]
Member: 5,8-dihydroxy-2-naphthoate synthase (EC 4.1.99.29). Genes: mqnD (ET418_08520, A0A5A9XGA2)
  cyclic dehypoxanthinylfutalosinate = 1,4-dihydroxy-6-naphthoate + dihydroxyacetone [RHEA:33087]
Member: chorismate dehydratase (EC 4.2.1.151). Genes: mqnA (ET418_12815, A0A5A9XC67)
  chorismate = 3-[(1-carboxyvinyl)-oxy]benzoate + H2O [RHEA:40051]

Pathway: menaquinone biosynthesis (quinol/quinone metabolism) in Oryzomonas rubra.
